# Nitrogen metabolism - Orrella marina
KEGG pathway boz00910
Organism: Orrella marina (Prokaryotes > Bacteria > Betaproteobacteria > Orrella)
Genes are placed on KEGG's reference pathway by orthology. The organism may not use every step.
Class: Metabolism > Energy metabolism

Dissimilatory nitrate reduction, nitrate => ammonia (module M00530, partly present):
1) Nitrate => Nitrite. Nitrite + Acceptor + H2O <=> Nitrate + Reduced acceptor (R00798, EC 1.7.99.-). Catalysed by nitrate reductase / nitrite oxidoreductase, alpha subunit: DBV39_17415; nitrate reductase / nitrite oxidoreductase, beta subunit: narH (DBV39_17410); nitrate reductase gamma subunit: narI (DBV39_17400). Alternatively: Nitrate + Hydroquinone <=> Nitrite + Quinone + H2O (R09497, EC 1.7.5.1). Catalysed by nitrate reductase / nitrite oxidoreductase, alpha subunit: DBV39_17415; nitrate reductase / nitrite oxidoreductase, beta subunit: narH; nitrate reductase gamma subunit: narI.
2) Nitrite => Ammonia. Reaction R00787 or R05712. No gene is listed for this step.

Further reactions:
L-Glutamate <=> Ammonia. L-Glutamate + NADP+ + H2O <=> 2-Oxoglutarate + Ammonia + NADPH + H+ (R00248, EC 1.4.1.13, 1.4.1.4). Catalysed by glutamate dehydrogenase (NADP+): DBV39_00760; glutamate synthase (NADPH) large chain: DBV39_15525.
L-Glutamine => L-Glutamate. 2 L-Glutamate + NADP+ <=> L-Glutamine + 2-Oxoglutarate + NADPH + H+ (R00114, EC 1.4.1.13). Catalysed by glutamate synthase (NADPH) large chain: DBV39_15525.
CO2 => HCO3-. HCO3- + H+ <=> CO2 + H2O (R10092, EC 4.2.1.1). Catalysed by carbonic anhydrase: DBV39_12520, DBV39_17435, DBV39_13205.
2-Nitropropane => Nitrite. Ethylnitronate + Oxygen + Reduced FMN <=> Acetaldehyde + Nitrite + FMN + H2O (R00025, EC 1.13.12.16). Catalysed by nitronate monooxygenase: DBV39_14975, DBV39_10780, DBV39_17490.

Other genes on the map:
DBV39_17420: nitrate/nitrite transporter [K02575]
DBV39_17425: MFS transporter [K02575]
